# Alloalcanivorax xenomutans GOM8

Carbohydrate-active enzymes of this genome, by CAZy family (locus or protein name [GenBank protein]).
Taxonomy ID: 1094342
Lineage: cellular organisms; Bacteria; Pseudomonadati; Pseudomonadota; Gammaproteobacteria; Oceanospirillales; Alcanivoracaceae; Alloalcanivorax
Glycoside Hydrolases (GH) in 14 proteins; GlycosylTransferases (GT) in 21 proteins; Carbohydrate Esterases (CE) in 2 proteins; Carbohydrate-Binding Modules (CBM) in 6 proteins

GH3 (1): RYH70_08775 (NagZ) [WOD30154.1]
GH23 (4): RYH70_06565 (MltF) [WOD29729.1]; RYH70_11435 [WOD26632.1]; RYH70_10765 [WOD26505.1]; RYH70_13005 [WOD26938.1]
GH23+CBM50+CBM50+CBM50 (1): RYH70_10855 [WOD26523.1]
GH33 (1): RYH70_05445 [WOD29507.1]
GH73 (1): RYH70_15230 (FlgJ) [WOD27366.1]
GH103 (2): RYH70_05215 (MltB) [WOD29462.1]; RYH70_02525 [WOD28943.1]
GHnc (4): RYH70_08465 [WOD30094.1]; RYH70_16700 [WOD27649.1]; RYH70_12505 (MltG) [WOD26839.1]; RYH70_05210 [WOD29461.1]
GT2 (2): RYH70_03105 [WOD29056.1]; RYH70_13900 [WOD27112.1]
GT4 (6): RYH70_08365 [WOD30076.1]; RYH70_08210 [WOD30047.1]; RYH70_08910 [WOD30181.1]; RYH70_03095 [WOD29054.1]; RYH70_08375 [WOD30078.1]; RYH70_11055 [WOD26558.1]
GT9 (2): RYH70_03090 (WaaC) [WOD29053.1]; RYH70_03080 (WaaF) [WOD29051.1]
GT19 (1): RYH70_09290 (LpxB) [WOD30518.1]
GT28 (1): RYH70_15570 (MurG) [WOD27431.1]
GT30 (1): RYH70_03160 (WaaA) [WOD29067.1]
GT32 (1): RYH70_03120 [WOD29059.1]
GT51 (4): RYH70_06735 (PbpC) [WOD29763.1]; RYH70_18310 (MtgA) [WOD27947.1]; RYH70_18535 [WOD27990.1]; RYH70_17770 (MrcB) [WOD27845.1]
GT119 (2): RYH70_05220 (RodA) [WOD29463.1]; RYH70_15575 (FtsW) [WOD27432.1]
GT121 (1): RYH70_08235 [WOD30052.1]
CE4 (1): RYH70_18225 (PuuE) [WOD27930.1]
CE11 (1): RYH70_15540 (LpxC) [WOD27426.1]
CBM50 (5): RYH70_04280 [WOD29281.1]; RYH70_00655 [WOD28578.1]; RYH70_01780 (LysM) [WOD28796.1]; RYH70_03765 [WOD29182.1]; RYH70_09360 [WOD30264.1]